Ubiquinone and other terpenoid-quinone biosynthesis - Thiomicrorhabdus immobilis
KEGG pathway tib00130
Organism: Thiomicrorhabdus immobilis (Prokaryotes > Bacteria > other Gammaproteobacteria > Thiomicrorhabdus)
The steps and any description are KEGG's general ones. This genome's genes are matched to them by orthology.
Class: Metabolism > Metabolism of cofactors and vitamins

Ubiquinone (UQ), also called coenzyme Q, and plastoquinone (PQ) are electron carriers in oxidative phosphorylation and photosynthesis, respectively. The quinoid nucleus of ubiquinone is derived from the shikimate pathway; 4-hydroxybenzoate is directly formed from chorismate in bacteria, while it can be formed from either chorismate or tyrosine in yeast. The following biosynthesis of terpenoid moiety involves reactions of prenylation, decarboxylation, and three hydroxylations alternating with three methylations. The order of these reactions are somewhat different between bacteria and yeast. Phylloquinone (vitamin K1), menaquinone (vitamin K2), and tocopherol (vitamin E) are fat-soluble vitamins. Phylloquinone is a compound present in all photosynthetic plants serving as a cofactor for photosystem I-mediated electron transport. Menaquinone is an obligatory component of the electron-transfer pathway in bacteria.

Ubiquinone biosynthesis, prokaryotes, chorismate (+ polyprenyl-PP) => ubiquinol (module M00117, partly present):
1) Chorismate <=> 4-Hydroxybenzoate. Reaction R01302. No gene is listed for this step.
2) 4-Hydroxybenzoate + all-trans-Polyprenyl diphosphate => 4-Hydroxy-3-polyprenylbenzoate. all-trans-Polyprenyl diphosphate + 4-Hydroxybenzoate <=> 4-Hydroxy-3-polyprenylbenzoate + Diphosphate (R05000, EC 2.5.1.39). Catalysed by 4-hydroxybenzoate polyprenyltransferase: ubiA (THMIRHAM_22160).
3) 4-Hydroxy-3-polyprenylbenzoate => 2-Polyprenylphenol. Reaction R04985. No gene is listed for this step.
4) 2-Polyprenylphenol => 2-Polyprenyl-6-hydroxyphenol. 2-Polyprenylphenol + NADPH + H+ + Oxygen <=> 2-Polyprenyl-6-hydroxyphenol + NADP+ + H2O (R08768, EC 1.14.13.240). Catalysed by 2-polyprenylphenol 6-hydroxylase: THMIRHAM_14210.
5) 2-Polyprenyl-6-hydroxyphenol => 2-Polyprenyl-6-methoxyphenol. 2-Polyprenyl-6-hydroxyphenol + S-Adenosyl-L-methionine <=> 2-Polyprenyl-6-methoxyphenol + S-Adenosyl-L-homocysteine (R08769, EC 2.1.1.222). Catalysed by 2-polyprenyl-6-hydroxyphenyl methylase / 3-demethylubiquinone-9 3-methyltransferase: ubiG (THMIRHAM_11290).
6) 2-Polyprenyl-6-methoxyphenol => 2-Methoxy-6-all-trans-polyprenyl-1,4-benzoquinol. Reaction R12658. No gene is listed for this step.
7) 2-Methoxy-6-all-trans-polyprenyl-1,4-benzoquinol => 5-Methoxy-2-methyl-3-(all-trans-polyprenyl)benzene-1,4-diol. S-Adenosyl-L-methionine + 2-Methoxy-6-all-trans-polyprenyl-1,4-benzoquinol <=> S-Adenosyl-L-homocysteine + 5-Methoxy-2-methyl-3-(all-trans-polyprenyl)benzene-1,4-diol (R09737, EC 2.1.1.201). Catalysed by demethylmenaquinone methyltransferase / 2-methoxy-6-polyprenyl-1,4-benzoquinol methylase: ubiE (THMIRHAM_04510).
8) 5-Methoxy-2-methyl-3-(all-trans-polyprenyl)benzene-1,4-diol => 3-Demethylubiquinol. Reaction R12067. No gene is listed for this step.
9) 3-Demethylubiquinol => Ubiquinol. S-Adenosyl-L-methionine + 3-Demethylubiquinol <=> S-Adenosyl-L-homocysteine + Ubiquinol (R12657, EC 2.1.1.64). Catalysed by 2-polyprenyl-6-hydroxyphenyl methylase / 3-demethylubiquinone-9 3-methyltransferase: ubiG.

Further reactions:
  Demethylmenaquinol => Menaquinol. Demethylmenaquinol + S-Adenosyl-L-methionine <=> Menaquinol + S-Adenosyl-L-homocysteine (R09736, EC 2.1.1.163). Catalysed by demethylmenaquinone methyltransferase / 2-methoxy-6-polyprenyl-1,4-benzoquinol methylase: ubiE.
  2-Polyprenyl-6-methoxy-1,4-benzoquinone + S-Adenosyl-L-methionine <=> 2-Polyprenyl-3-methyl-6-methoxy-1,4-benzoquinone + S-Adenosyl-L-homocysteine (R08774). Catalysed by demethylmenaquinone methyltransferase / 2-methoxy-6-polyprenyl-1,4-benzoquinol methylase: ubiE.
